DTTP biosynthesis in Microbacterium aurantiacum

Class: Pyrimidine metabolism. Proteins placed by automatic annotation (unreviewed entries).

Member: thymidylate synthase (EC 2.1.1.45). Genes: thyA (XI38_06690, A0A0M9VLH8)
  dUMP + (6R)-5,10-methylene-5,6,7,8-tetrahydrofolate = 7,8-dihydrofolate + dTMP [RHEA:12104]
